One subsystem of EMBL GEMs Listeria grayi DSM 20601, a genome-scale metabolic model of Listeria grayi DSM 20601: 93 reactions and 26 genes.
The model file names no subsystems; reactions are grouped by the subsystem or pathway that their identifiers have in BiGG, VMH, KEGG or MetaCyc, so a group may be only a fragment of its pathway.

1. 3-oxoacyl-[acyl-carrier-protein] reductase (n-C4:0), EC 1.1.1.100
   Acetoacetyl-ACP + H+ + NADPH <=> (3R)-3-Hydroxyacyl-[acyl-carrier protein] + NADP+  (cytosol)
   Genes: WP_003754630.1 or fabG or EL241_RS04745 or WP_040486509.1

2. 3-hydroxyacyl-[acyl-carrier-protein] dehydratase (n-C4:0), EC 4.2.1.58
   (3R)-3-Hydroxyacyl-[acyl-carrier protein] => But-2-enoyl-[acyl-carrier protein] + H2O  (cytosol)

3. Enoyl-[acyl-carrier-protein] reductase (NADH) (n-C4:0), EC 2.3.1.-
   But-2-enoyl-[acyl-carrier protein] + H+ + NADH => Butyryl-ACP (n-C4:0ACP) + NAD+  (cytosol)
   Genes: WP_003757557.1

4. 3-oxoacyl-[acyl-carrier-protein] synthase (n-C6:0), EC 2.3.1.86
   Butyryl-ACP (n-C4:0ACP) + H+ + Malonyl-[acyl-carrier protein] => 3-Oxohexanoyl-[acyl-carrier protein] + Acyl carrier protein + CO2  (cytosol)
   Genes: WP_003757839.1

5. 3-oxoacyl-[acyl-carrier-protein] reductase (n-C6:0), EC 2.3.1.86
   3-Oxohexanoyl-[acyl-carrier protein] + H+ + NADPH <=> (R)-3-Hydroxyhexanoyl-[acyl-carrier protein] + NADP+  (cytosol)
   Genes: WP_003754630.1 or fabG or EL241_RS04745 or WP_040486509.1

6. 3-hydroxyacyl-[acyl-carrier-protein] dehydratase (n-C6:0), EC 4.2.1.59
   (R)-3-Hydroxyhexanoyl-[acyl-carrier protein] => H2O + Trans-Hex-2-enoyl-[acyl-carrier protein]  (cytosol)

7. Enoyl-[acyl-carrier-protein] reductase (NADH) (n-C6:0), EC 2.3.1.-
   H+ + NADH + Trans-Hex-2-enoyl-[acyl-carrier protein] => Hexanoyl-ACP (n-C6:0ACP) + NAD+  (cytosol)
   Genes: WP_003757557.1

8. 3-oxoacyl-[acyl-carrier-protein] synthase (n-C8:0), EC 2.3.1.86
   H+ + Hexanoyl-ACP (n-C6:0ACP) + Malonyl-[acyl-carrier protein] => 3-Oxooctanoyl-[acyl-carrier protein] + Acyl carrier protein + CO2  (cytosol)
   Genes: WP_003757839.1

9. 3-oxoacyl-[acyl-carrier-protein] reductase (n-C8:0), EC 2.3.1.86
   3-Oxooctanoyl-[acyl-carrier protein] + H+ + NADPH <=> (R)-3-Hydroxyoctanoyl-[acyl-carrier protein] + NADP+  (cytosol)
   Genes: WP_003754630.1 or fabG or EL241_RS04745 or WP_040486509.1

10. 3-hydroxyacyl-[acyl-carrier-protein] dehydratase (n-C8:0), EC 4.2.1.59
   (R)-3-Hydroxyoctanoyl-[acyl-carrier protein] => H2O + Trans-Oct-2-enoyl-[acyl-carrier protein]  (cytosol)

11. Enoyl-[acyl-carrier-protein] reductase (NADH) (n-C8:0), EC 2.3.1.-
   H+ + NADH + Trans-Oct-2-enoyl-[acyl-carrier protein] => NAD+ + Octanoyl-ACP (n-C8:0ACP)  (cytosol)
   Genes: WP_003757557.1

12. 3-oxoacyl-[acyl-carrier-protein] synthase (n-C10:0), EC 2.3.1.86
   H+ + Malonyl-[acyl-carrier protein] + Octanoyl-ACP (n-C8:0ACP) => 3-Oxodecanoyl-[acyl-carrier protein] + Acyl carrier protein + CO2  (cytosol)
   Genes: WP_003757839.1

13. 3-oxoacyl-[acyl-carrier-protein] reductase (n-C10:0), EC 2.3.1.86
   3-Oxodecanoyl-[acyl-carrier protein] + H+ + NADPH <=> (R)-3-Hydroxydecanoyl-[acyl-carrier protein] + NADP+  (cytosol)
   Genes: WP_003754630.1 or fabG or EL241_RS04745 or WP_040486509.1

14. 3-hydroxyacyl-[acyl-carrier-protein] dehydratase (n-C10:0), EC 4.2.1.59
   (R)-3-Hydroxydecanoyl-[acyl-carrier protein] => H2O + Trans-Dec-2-enoyl-[acyl-carrier protein]  (cytosol)

15. Enoyl-[acyl-carrier-protein] reductase (NADH) (n-C10:0), EC 2.3.1.-
   H+ + NADH + Trans-Dec-2-enoyl-[acyl-carrier protein] => Decanoyl-ACP (n-C10:0ACP) + NAD+  (cytosol)
   Genes: WP_003757557.1

16. 3-oxoacyl-[acyl-carrier-protein] synthase (n-C12:0), EC 2.3.1.86
   Decanoyl-ACP (n-C10:0ACP) + H+ + Malonyl-[acyl-carrier protein] => 3-Oxododecanoyl-[acyl-carrier protein] + Acyl carrier protein + CO2  (cytosol)
   Genes: WP_003757839.1

17. 3-oxoacyl-[acyl-carrier-protein] reductase (n-C12:0), EC 2.3.1.86
   3-Oxododecanoyl-[acyl-carrier protein] + H+ + NADPH <=> (R)-3-Hydroxydodecanoyl-[acyl-carrier protein] + NADP+  (cytosol)
   Genes: WP_003754630.1 or fabG or EL241_RS04745 or WP_040486509.1

18. 3-hydroxyacyl-[acyl-carrier-protein] dehydratase (n-C12:0), EC 4.2.1.59
   (R)-3-Hydroxydodecanoyl-[acyl-carrier protein] => H2O + Trans-Dodec-2-enoyl-[acyl-carrier protein]  (cytosol)

19. Enoyl-[acyl-carrier-protein] reductase (NADH) (n-C12:0), EC 2.3.1.-
   H+ + NADH + Trans-Dodec-2-enoyl-[acyl-carrier protein] => Dodecanoyl-ACP (n-C12:0ACP) + NAD+  (cytosol)
   Genes: WP_003757557.1

20. 3-oxoacyl-[acyl-carrier-protein] synthase (n-C14:0), EC 2.3.1.86
   Dodecanoyl-ACP (n-C12:0ACP) + H+ + Malonyl-[acyl-carrier protein] => 3-Oxotetradecanoyl-[acyl-carrier protein] + Acyl carrier protein + CO2  (cytosol)
   Genes: WP_003757839.1

21. 3-oxoacyl-[acyl-carrier-protein] reductase (n-C14:0), EC 2.3.1.86
   3-Oxotetradecanoyl-[acyl-carrier protein] + H+ + NADPH <=> (R)-3-Hydroxytetradecanoyl-[acyl-carrier protein] + NADP+  (cytosol)
   Genes: WP_003754630.1 or fabG or EL241_RS04745 or WP_040486509.1

22. 3-hydroxyacyl-[acyl-carrier-protein] dehydratase (n-C14:0), EC 4.2.1.59
   (R)-3-Hydroxytetradecanoyl-[acyl-carrier protein] => H2O + Trans-Tetradec-2-enoyl-[acyl-carrier protein]  (cytosol)

23. Enoyl-[acyl-carrier-protein] reductase (NADH) (n-C14:0), EC 2.3.1.-
   H+ + NADH + Trans-Tetradec-2-enoyl-[acyl-carrier protein] => Myristoyl-ACP (n-C14:0ACP) + NAD+  (cytosol)
   Genes: WP_003757557.1

24. 3-oxoacyl-[acyl-carrier-protein] synthase (n-C16:0), EC 2.3.1.86
   H+ + Malonyl-[acyl-carrier protein] + Myristoyl-ACP (n-C14:0ACP) => 3-Oxohexadecanoyl-[acyl-carrier protein] + Acyl carrier protein + CO2  (cytosol)
   Genes: WP_003757839.1

25. 3-oxoacyl-[acyl-carrier-protein] reductase (n-C16:0), EC 2.3.1.86
   3-Oxohexadecanoyl-[acyl-carrier protein] + H+ + NADPH <=> R-3-hydroxypalmitoyl-[acyl-carrier protein] + NADP+  (cytosol)
   Genes: WP_003754630.1 or fabG or EL241_RS04745 or WP_040486509.1

26. 3-hydroxyacyl-[acyl-carrier-protein] dehydratase (n-C16:0), EC 4.2.1.59
   R-3-hydroxypalmitoyl-[acyl-carrier protein] => H2O + Trans-Hexadec-2-enoyl-[acyl-carrier protein]  (cytosol)

27. Enoyl-[acyl-carrier-protein] reductase (NADH) (n-C16:0), EC 1.3.1.9
   H+ + NADH + Trans-Hexadec-2-enoyl-[acyl-carrier protein] => NAD+ + Palmitoyl-ACP (n-C16:0ACP)  (cytosol)
   Genes: WP_003757557.1

28. 3-oxoacyl-[acyl-carrier-protein] synthase (n-C18:0), EC 2.3.1.41
   H+ + Malonyl-[acyl-carrier protein] + Palmitoyl-ACP (n-C16:0ACP) => 3-Oxooctadecanoyl-[acyl-carrier protein] + Acyl carrier protein + CO2  (cytosol)
   Genes: WP_003757839.1

29. 3-oxoacyl-[acyl-carrier-protein] reductase (n-C18:0), EC 1.1.1.100
   3-Oxooctadecanoyl-[acyl-carrier protein] + H+ + NADPH <=> (R)-3-Hydroxyoctadecanoyl-[acyl-carrier protein] + NADP+  (cytosol)
   Genes: WP_003754630.1 or fabG or EL241_RS04745 or WP_040486509.1

30. 3-hydroxyacyl-[acyl-carrier-protein] dehydratase (n-C18:0), EC 4.2.1.61
   (R)-3-Hydroxyoctadecanoyl-[acyl-carrier protein] => H2O + Trans-octadec-2-enoyl-[acyl-carrier protein]  (cytosol)

31. Enoyl-[acyl-carrier-protein] reductase (NADH) (n-C18:0), EC 1.3.1.9
   H+ + NADH + Trans-octadec-2-enoyl-[acyl-carrier protein] => NAD+ + Octadecanoyl-ACP (n-C18:0ACP)  (cytosol)
   Genes: WP_003757557.1

32. Acyl-[acyl-carrier-protein] synthetase (n-C14:0), EC 6.2.1.20
   Acyl carrier protein + ATP + Tetradecanoate (n-C14:0) => AMP + Myristoyl-ACP (n-C14:0ACP) + Diphosphate  (cytosol)

33. Acyl-[acyl-carrier-protein] synthetase  (n-C14:1), EC 6.2.1.20
   Acyl carrier protein + ATP + Tetradecenoate (n-C14:1) => AMP + Diphosphate + Cis-tetradec-7-enoyl-[acyl-carrier protein] (n-C14:1)  (cytosol)

34. 3-oxoacyl-[acyl-carrier-protein] synthase (n-C16:1), EC 2.3.1.41
   H+ + Malonyl-[acyl-carrier protein] + Cis-tetradec-7-enoyl-[acyl-carrier protein] (n-C14:1) => 3-oxo-cis-palm-9-eoyl-[acyl-carrier protein] + Acyl carrier protein + CO2  (cytosol)
   Genes: WP_003757839.1

35. 3-oxoacyl-[acyl-carrier-protein] reductase (n-C16:1), EC 1.1.1.100
   3-oxo-cis-palm-9-eoyl-[acyl-carrier protein] + H+ + NADPH => (R)-3-hydroxy-cis-palm-9-eoyl-[acyl-carrier protein] + NADP+  (cytosol)
   Genes: WP_003754630.1 or fabG or EL241_RS04745 or WP_040486509.1

36. 3-hydroxyacyl-[acyl-carrier-protein] dehydratase (n-C16:1), EC 4.2.1.61
   (R)-3-hydroxy-cis-palm-9-eoyl-[acyl-carrier protein] => H2O + Trans-3-cis-9-palmitoleoyl-[acyl-carrier protein]  (cytosol)

37. Enoyl-[acyl-carrier-protein] reductase (NADH) (n-C16:1), EC 1.3.1.9
   H+ + NADH + Trans-3-cis-9-palmitoleoyl-[acyl-carrier protein] => Cis-hexadec-9-enoyl-[acyl-carrier protein] (n-C16:1) + NAD+  (cytosol)
   Genes: WP_003757557.1

38. 3-oxoacyl-[acyl-carrier-protein] synthase (n-C18:1), EC 2.3.1.179
   H+ + Cis-hexadec-9-enoyl-[acyl-carrier protein] (n-C16:1) + Malonyl-[acyl-carrier protein] => 3-oxo-cis-vacc-11-enoyl-[acyl-carrier protein] + Acyl carrier protein + CO2  (cytosol)
   Genes: WP_003757839.1

39. 3-oxoacyl-[acyl-carrier-protein] reductase (n-C18:1), EC 1.1.1.100
   3-oxo-cis-vacc-11-enoyl-[acyl-carrier protein] + H+ + NADPH => (R)-3-hydroxy-cis-vacc-11-enoyl-[acyl-carrier protein] + NADP+  (cytosol)
   Genes: WP_003754630.1 or fabG or EL241_RS04745 or WP_040486509.1

40. 3-hydroxyacyl-[acyl-carrier-protein] dehydratase (n-C18:1), EC 4.2.1.61
   (R)-3-hydroxy-cis-vacc-11-enoyl-[acyl-carrier protein] => H2O + Trans-3-cis-11-vacceoyl-[acyl-carrier protein]  (cytosol)

41. Enoyl-[acyl-carrier-protein] reductase (NADH) (n-C18:1), EC 1.3.1.9
   H+ + NADH + Trans-3-cis-11-vacceoyl-[acyl-carrier protein] => NAD+ + Cis-octadec-11-enoyl-[acyl-carrier protein] (n-C18:1)  (cytosol)
   Genes: WP_003757557.1

42. Acyl-[acyl-carrier-protein] synthetase  (n-C16:0), EC 6.2.1.20
   Acyl carrier protein + ATP + Hexadecanoate (n-C16:0) => AMP + Palmitoyl-ACP (n-C16:0ACP) + Diphosphate  (cytosol)

43. Acyl-[acyl-carrier-protein] synthetase  (n-C16:1)
   Acyl carrier protein + ATP + Hexadecenoate (n-C16:1) => AMP + Cis-hexadec-9-enoyl-[acyl-carrier protein] (n-C16:1) + Diphosphate  (cytosol)

44. Acyl-[acyl-carrier-protein] synthetase  (n-C18:1)
   Acyl carrier protein + ATP + Octadecenoate (n-C18:1) => AMP + Cis-octadec-11-enoyl-[acyl-carrier protein] (n-C18:1) + Diphosphate  (cytosol)

45. Acyl-[acyl-carrier-protein] synthetase  (n-C18:0), EC 6.2.1.20
   Acyl carrier protein + ATP + Octadecanoate (n-C18:0) => AMP + Octadecanoyl-ACP (n-C18:0ACP) + Diphosphate  (cytosol)

46. Acyl-[acyl-carrier-protein] synthetase  (n-C12:0), EC 6.2.1.
   Acyl carrier protein + ATP + Dodecanoate (n-C12:0) => AMP + Dodecanoyl-ACP (n-C12:0ACP) + Diphosphate  (cytosol)

47. Acyl-[acyl-carrier-protein] synthetase  (n-C10:0), EC 6.2.1.20
   Acyl carrier protein + ATP + Decanoate (n-C10:0) => AMP + Decanoyl-ACP (n-C10:0ACP) + Diphosphate  (cytosol)

48. Trans-2-decenoyl-ACP isomerase
   Trans-Dec-2-enoyl-[acyl-carrier protein] <=> Cis-dec-3-enoyl-[acyl-carrier protein] (n-C10:1)  (cytosol)

49. 3-oxoacyl-[acyl-carrier-protein] synthase (n-C12:1), EC 2.3.1.41
   Cis-dec-3-enoyl-[acyl-carrier protein] (n-C10:1) + H+ + Malonyl-[acyl-carrier protein] => 3-oxo-cis-dodec-5-enoyl-[acyl-carrier protein] + Acyl carrier protein + CO2  (cytosol)
   Genes: WP_003757839.1

50. 3-oxoacyl-[acyl-carrier-protein] reductase (n-C12:1), EC 1.1.1.100
   3-oxo-cis-dodec-5-enoyl-[acyl-carrier protein] + H+ + NADPH => (R)-3-hydroxy-cis-dodec-5-enoyl-[acyl-carrier protein] + NADP+  (cytosol)
   Genes: WP_003754630.1 or fabG or EL241_RS04745 or WP_040486509.1

51. 3-hydroxyacyl-[acyl-carrier-protein] dehydratase (n-C12:1), EC 4.2.1.61
   (R)-3-hydroxy-cis-dodec-5-enoyl-[acyl-carrier protein] => H2O + Trans-3-cis-5-dodecenoyl-[acyl-carrier protein]  (cytosol)

52. Enoyl-[acyl-carrier-protein] reductase (NADH) (n-C12:1), EC 1.3.1.9
   H+ + NADH + Trans-3-cis-5-dodecenoyl-[acyl-carrier protein] => Cis-dodec-5-enoyl-[acyl-carrier protein] (n-C12:1) + NAD+  (cytosol)
   Genes: WP_003757557.1

53. 3-oxoacyl-[acyl-carrier-protein] synthase (n-C14:1), EC 2.3.1.41
   Cis-dodec-5-enoyl-[acyl-carrier protein] (n-C12:1) + H+ + Malonyl-[acyl-carrier protein] => 3-oxo-cis-myristol-7-eoyl-[acyl-carrier protein] + Acyl carrier protein + CO2  (cytosol)
   Genes: WP_003757839.1

54. 3-oxoacyl-[acyl-carrier-protein] reductase (n-C14:1), EC 1.1.1.100
   3-oxo-cis-myristol-7-eoyl-[acyl-carrier protein] + H+ + NADPH => (R)-3-hydroxy-cis-myristol-7-eoyl-[acyl-carrier protein] + NADP+  (cytosol)
   Genes: WP_003754630.1 or fabG or EL241_RS04745 or WP_040486509.1

55. 3-hydroxyacyl-[acyl-carrier-protein] dehydratase (n-C14:1), EC 4.2.1.61
   (R)-3-hydroxy-cis-myristol-7-eoyl-[acyl-carrier protein] => H2O + Trans-3-cis-7-myristoleoyl-[acyl-carrier protein]  (cytosol)

56. Enoyl-[acyl-carrier-protein] reductase (NADH) (n-C14:1), EC 1.3.1.9
   H+ + NADH + Trans-3-cis-7-myristoleoyl-[acyl-carrier protein] => NAD+ + Cis-tetradec-7-enoyl-[acyl-carrier protein] (n-C14:1)  (cytosol)
   Genes: WP_003757557.1

57. D-alanine-D-alanine ligase (reversible), EC 6.3.2.4
   2 D-Alanine + ATP <=> ADP + D-Alanyl-D-alanine + H+ + Phosphate  (cytosol)
   Genes: WP_003754812.1

58. UDP-N-acetylmuramoyl-L-alanyl-D-glutamyl-meso-2,6-diaminopimeloyl-D-alanyl-D-alanine synthetase, EC 6.3.2.10
   D-Alanyl-D-alanine + ATP + UDP-N-acetylmuramoyl-L-alanyl-D-gamma-glutamyl-meso-2,6-diaminopimelate => ADP + H+ + Phosphate + UDP-N-acetylmuramoyl-L-alanyl-D-glutamyl-meso-2,6-diaminopimeloyl-D-alanyl-D-alanine  (cytosol)
   Genes: WP_003754813.1

59. Phospho-N-acetylmuramoyl-pentapeptide-transferase (meso-2,6-diaminopimelate), EC 2.7.8.13
   Undecaprenyl phosphate + UDP-N-acetylmuramoyl-L-alanyl-D-glutamyl-meso-2,6-diaminopimeloyl-D-alanyl-D-alanine => Undecaprenyl-diphospho-N-acetylmuramoyl-L-alanyl-D-glutamyl-meso-2,6-diaminopimeloyl-D-alanyl-D-alanine + UMP  (cytosol)
   Genes: WP_003758236.1

60. UDP-N-acetylglucosamine-N-acetylmuramyl-(pentapeptide)pyrophosphoryl-undecaprenol N-acetylglucosamine transferase, EC 2.4.1.227
   UDP-N-acetyl-D-glucosamine + Undecaprenyl-diphospho-N-acetylmuramoyl-L-alanyl-D-glutamyl-meso-2,6-diaminopimeloyl-D-alanyl-D-alanine => H+ + Undecaprenyl-diphospho-N-acetylmuramoyl-(N-acetylglucosamine)-L-ala-D-glu-meso-2,6-diaminopimeloyl-D-ala-D-ala + UDP  (cytosol)
   Genes: WP_003758240.1

61. Ethanolamine ammonia-lyase, EC 4.3.1.7
   Ethanolamine => Acetaldehyde + Ammonium  (cytosol)

62. Fatty-acid-CoA thioesterase (decanoate), EC 3.1.2.2
   Decanoyl-CoA (n-C10:0CoA) + H2O => CoA + Decanoate (n-C10:0) + H+  (cytosol)

63. Fatty-acid-CoA thioesterase (tetradecanoate), EC 3.1.2.2
   H2O + Tetradecanoyl-CoA (n-C14:0CoA) => CoA + H+ + Tetradecanoate (n-C14:0)  (cytosol)
   Genes: WP_040486762.1

64. Fatty-acid-CoA thioesterase (hexadecanoate), EC 3.1.2.22
   H2O + Palmitoyl-CoA (n-C16:0CoA) => CoA + H+ + Hexadecanoate (n-C16:0)  (cytosol)
   Genes: WP_040486762.1

65. Fatty-acid-CoA thioesterase (octanoate)
   H2O + Octanoyl-CoA (n-C8:0CoA) => CoA + H+ + Octanoate (n-C8:0)  (cytosol)

66. Fatty-acid-CoA ligase (tetradecenoate transport via vectoral Co-A coupling)
   ATP [cytosol] + CoA [cytosol] + H+ [periplasm] + Tetradecenoate (n-C14:1) [periplasm] => AMP [cytosol] + H+ [cytosol] + Diphosphate [cytosol] + Tetradecenoyl-CoA (n-C14:1CoA) [cytosol]

67. Fatty-acid-CoA thioesterase (tetradecenoate)
   H2O + Tetradecenoyl-CoA (n-C14:1CoA) => CoA + H+ + Tetradecenoate (n-C14:1)  (cytosol)

68. Fatty-acid-CoA ligase (hexadecenoate transport via vectoral Co-A coupling)
   ATP [cytosol] + CoA [cytosol] + H+ [periplasm] + Hexadecenoate (n-C16:1) [periplasm] => AMP [cytosol] + H+ [cytosol] + Hexadecenoyl-CoA (n-C16:1CoA) [cytosol] + Diphosphate [cytosol]

69. Fatty-acid-CoA thioesterase (hexadecenoate)
   H2O + Hexadecenoyl-CoA (n-C16:1CoA) => CoA + H+ + Hexadecenoate (n-C16:1)  (cytosol)
   Genes: WP_040486762.1

70. Fatty-acid-CoA ligase (octadecenoate transport via vectoral Co-A coupling)
   ATP [cytosol] + CoA [cytosol] + H+ [periplasm] + Octadecenoate (n-C18:1) [periplasm] => AMP [cytosol] + H+ [cytosol] + Octadecenoyl-CoA (n-C18:1CoA) [cytosol] + Diphosphate [cytosol]

71. Glucosamine-1-phosphate N-acetyltransferase, EC 2.3.1.157
   Acetyl-CoA + D-Glucosamine 1-phosphate => N-Acetyl-D-glucosamine 1-phosphate + CoA + H+  (cytosol)
   Genes: glmU

72. UDP-N-acetylglucosamine diphosphorylase, EC 2.7.7.23
   N-Acetyl-D-glucosamine 1-phosphate + H+ + UTP => Diphosphate + UDP-N-acetyl-D-glucosamine  (cytosol)
   Genes: glmU

73. UDP-N-acetylglucosamine 1-carboxyvinyltransferase, EC 2.5.1.7
   Phosphoenolpyruvate + UDP-N-acetyl-D-glucosamine => Phosphate + UDP-N-acetyl-3-O-(1-carboxyvinyl)-D-glucosamine  (cytosol)
   Genes: murA or WP_040486880.1

74. UDP-N-acetylenolpyruvoylglucosamine reductase, EC 1.3.1.98
   H+ + NADPH + UDP-N-acetyl-3-O-(1-carboxyvinyl)-D-glucosamine => NADP+ + UDP-N-acetylmuramate  (cytosol)
   Genes: WP_036104460.1

75. UDP-N-acetylmuramoyl-L-alanine synthetase, EC 6.3.2.8
   L-Alanine + ATP + UDP-N-acetylmuramate => ADP + H+ + Phosphate + UDP-N-acetylmuramoyl-L-alanine  (cytosol)
   Genes: WP_003755502.1

76. UDP-N-acetylmuramoyl-L-alanyl-D-glutamate synthetase, EC 6.3.2.9
   ATP + D-Glutamate + UDP-N-acetylmuramoyl-L-alanine => ADP + H+ + Phosphate + UDP-N-acetylmuramoyl-L-alanyl-D-glutamate  (cytosol)
   Genes: WP_003758238.1

77. UDP-N-acetylmuramoyl-L-alanyl-D-glutamyl-meso-2,6-diaminopimelate synthetase, EC 6.3.2.13
   Meso-2,6-Diaminoheptanedioate + ATP + UDP-N-acetylmuramoyl-L-alanyl-D-glutamate => ADP + H+ + Phosphate + UDP-N-acetylmuramoyl-L-alanyl-D-gamma-glutamyl-meso-2,6-diaminopimelate  (cytosol)
   Genes: WP_040486743.1

78. UTP-glucose-1-phosphate uridylyltransferase (irreversible), EC 2.7.7.9
   D-Glucose 1-phosphate + H+ + UTP => Diphosphate + UDPglucose  (cytosol)
   Genes: WP_040486401.1

79. Glutamine-fructose-6-phosphate transaminase, EC 2.6.1.16
   D-Fructose 6-phosphate + L-Glutamine => D-Glucosamine 6-phosphate + L-Glutamate  (cytosol)
   Genes: WP_003754351.1 or WP_003754561.1

80. Phosphoglucosamine mutase, EC 5.4.2.10
   D-Glucosamine 1-phosphate <=> D-Glucosamine 6-phosphate  (cytosol)
   Genes: WP_003754555.1

81. Glutamate racemase, EC 5.1.1.3
   D-Glutamate <=> L-Glutamate  (cytosol)
   Genes: racE

82. Murein D,D-carboxypeptidase (murein5p3p) (periplasm), EC 3.4.16.4
   H2O + Two linked disacharide pentapeptide and tripeptide murein units (uncrosslinked, middle of chain) => D-Alanine + Two linked disacharide tetrapeptide and tripeptide murein units (uncrosslinked, middle of chain)  (extracellular space)
   Genes: WP_003756872.1

83. Myo-inositol 1-phosphatase, EC 3.1.3.25
   H2O + 1D-myo-Inositol 1-phosphate => Myo-Inositol + Phosphate  (cytosol)
   Genes: WP_003755083.1

84. Murein polymerizing transglycosylase
   2 Undecaprenyl-diphospho-N-acetylmuramoyl-(N-acetylglucosamine)-L-ala-D-glu-meso-2,6-diaminopimeloyl-D-ala-D-ala => 2 H+ + Two linked disacharide pentapeptide murein units (uncrosslinked, middle of chain) + 2 Undecaprenyl diphosphate  (extracellular space)
   Genes: WP_003754420.1

85. Murein crosslinking transpeptidase 1A:(A2pm->D-ala) (periplasm)
   Two linked disacharide pentapeptide murein units (uncrosslinked, middle of chain) => D-Alanine + Two disacharide linked murein units, pentapeptide crosslinked tetrapeptide (A2pm->D-ala) (middle of chain)  (extracellular space)
   Genes: WP_003754420.1

86. Murein D,D-carboxypeptidase (murein5px4p) (periplasm), EC 3.4.16.4
   H2O + Two disacharide linked murein units, pentapeptide crosslinked tetrapeptide (A2pm->D-ala) (middle of chain) => D-Alanine + Two disacharide linked murein units, tetrapeptide corsslinked tetrapeptide (A2pm->D-ala) (middle of chain)  (extracellular space)
   Genes: WP_003756872.1

87. Murein crosslinking transpeptidase 1B:(A2pm->A2pm) (periplasm)
   Two linked disacharide pentapeptide murein units (uncrosslinked, middle of chain) => D-Alanyl-D-alanine + Two disacharide linked murein units, pentapeptide corsslinked tripeptide (A2pm->A2pm) (middle of chain)  (extracellular space)
   Genes: WP_003754420.1

88. Murein D,D-carboxypeptidase (murein5p5p) (periplasm), EC 3.4.16.4
   H2O + Two linked disacharide pentapeptide murein units (uncrosslinked, middle of chain) => D-Alanine + Two linked disacharide pentapeptide and tetrapeptide murein units (uncrosslinked, middle of chain)  (extracellular space)
   Genes: WP_003756872.1

89. Murein D,D-carboxypeptidase (murein5p4p) (periplasm), EC 3.4.16.4
   H2O + Two linked disacharide pentapeptide and tetrapeptide murein units (uncrosslinked, middle of chain) => D-Alanine + Two linked disacharide tetrapeptide murein units (uncrosslinked, middle of chain)  (extracellular space)
   Genes: WP_003756872.1

90. Murein polymerizing transglycosylase 2 (three linked units)
   Two linked disacharide pentapeptide murein units (uncrosslinked, middle of chain) + Undecaprenyl-diphospho-N-acetylmuramoyl-(N-acetylglucosamine)-L-ala-D-glu-meso-2,6-diaminopimeloyl-D-ala-D-ala => H+ + Three linked disacharide pentapeptide murein units (uncrosslinked, middle of chain) + Undecaprenyl diphosphate  (extracellular space)
   Genes: WP_003754420.1

91. Murein crosslinking transpeptidase 1A:(A2pm->D-ala) (periplasm)
   Three linked disacharide pentapeptide murein units (uncrosslinked, middle of chain) => 2 D-Alanine + Three disacharide linked murein units (pentapeptide crosslinked tetrapeptide (A2pm->D-ala) tetrapeptide corsslinked tetrapeptide (A2pm->D-ala)) (middle of chain)  (extracellular space)
   Genes: WP_003754420.1

92. Murein D,D-carboxypeptidase (murein5px4px4p) (periplasm), EC 3.4.16.4
   H2O + Three disacharide linked murein units (pentapeptide crosslinked tetrapeptide (A2pm->D-ala) tetrapeptide corsslinked tetrapeptide (A2pm->D-ala)) (middle of chain) => D-Alanine + Three disacharide linked murein units (tetrapeptide crosslinked tetrapeptide (A2pm->D-ala) & tetrapeptide corsslinked tetrapeptide (A2pm->D-ala)) (middle of chain)  (extracellular space)
   Genes: WP_003756872.1

93. Undecaprenyl-diphosphatase
   H2O + Undecaprenyl diphosphate => H+ + Phosphate + Undecaprenyl phosphate  (cytosol)

Subsystem: Cell Envelope Biosynthesis